# Araip.05E87 targets

Organism: Arachis ipaensis
Source: PlantRegMap
Method: promoter motif matches that lie in conserved elements or pass the FunTFBS conservation filter

Targets with a functional binding site (FunTFBS) (30):
Araip.PZ9K3 Araip.ALF6C Araip.FI1A9 Araip.C6LBN Araip.ZN6UI Araip.I6SNV Araip.149AL Araip.BN5SV Araip.56TWT Araip.3V48G Araip.Z1KYK Araip.XL5PQ Araip.34GI7 Araip.65K58 Araip.Z5P8K Araip.RNE4C Araip.V2KQZ Araip.S95SW Araip.ZN0SC Araip.37QBR Araip.GP17X Araip.1SI1M Araip.NI6UG Araip.AY4U5 Araip.374K5
Araip.PQA29 Araip.85ZXV Araip.BI1QT Araip.X6X9M Araip.JME6F

Targets with a motif in a conserved element (149):
Araip.12S7M, Araip.14VD4, Araip.1JY90, Araip.1U9LQ, Araip.21N9N, Araip.26UP8, Araip.2ES8K, Araip.2JI1I, Araip.2NV9I, Araip.2T4WR, Araip.2UJ2H, Araip.2Y6XY, Araip.353DW, Araip.35J1H, Araip.3EB8R, Araip.3H5FF, Araip.42DTV, Araip.4XY55, Araip.53PYG, Araip.60DVD, Araip.61K0F, Araip.64YQQ, Araip.67QDW, Araip.68Y5F, Araip.6GD3B,
Araip.6T6X9, Araip.6YK9P, Araip.70GXY, Araip.7EN61, Araip.7F4UY, Araip.7YJ0B, Araip.82XGB, Araip.848BP, Araip.8E70L, Araip.8W2EF, Araip.8YA6W, Araip.908FR, Araip.914CH, Araip.93NIE, Araip.9VF4J, Araip.9X8GM, Araip.A2ANC, Araip.A7MMQ, Araip.A9ERB, Araip.AM4LP, Araip.AR1NP, Araip.B72DY, Araip.BCQ7T, Araip.BI773, Araip.BR60N,
Araip.BT5XB, Araip.C00SS, Araip.C15L0, Araip.C5W4I, Araip.CCC7E, Araip.CF54H, Araip.CJA1A, Araip.CQW3Z, Araip.D5K21, Araip.DA3G8, Araip.DE8MF, Araip.DG417, Araip.DH7JW, Araip.E0RXE, Araip.E7RU2, Araip.E8KHR, Araip.E96SM, Araip.EZ6WD, Araip.F4A5I, Araip.FH3I8, Araip.G5JLD, Araip.G9DB6, Araip.GDV4U, Araip.H0NIT, Araip.H1AXV,
Araip.HXZ5T, Araip.I1FHG, Araip.I4VBR, Araip.I5D0R, Araip.IN97X, Araip.IQ260, Araip.IXI9R, Araip.J4RXP, Araip.J62S8, Araip.JQX8H, Araip.JU7HX, Araip.KM0ZG, Araip.KZ7VR, Araip.L0YAL, Araip.L7AM8, Araip.LA8G5, Araip.LKU3G, Araip.LZ05E, Araip.M5NWK, Araip.MH0GE, Araip.MP3RQ, Araip.N00U0, Araip.NCG35, Araip.ND365, Araip.NLH67,
Araip.NLX79, Araip.NMT69, Araip.NS167, Araip.PLL5E, Araip.Q0WU6, Araip.Q2WY6, Araip.QC6CV, Araip.QIP1U, Araip.QUB1L, Araip.RKM6K, Araip.RQ1J5, Araip.RSA74, Araip.S3G1C, Araip.S5MJW, Araip.S903N, Araip.SXZ2P, Araip.T4VSS, Araip.TUD4F, Araip.TWL2H, Araip.TY5I9, Araip.U3HJ0, Araip.U4K5P, Araip.U5SQ7, Araip.UGZ5K, Araip.UHC92,
Araip.UII8Y, Araip.UIK9P, Araip.UJZ0T, Araip.UP1PF, Araip.UU4UL, Araip.UX4G4, Araip.V5ZSM, Araip.W3N2F, Araip.W9Q62, Araip.WRX66, Araip.X0F2S, Araip.X7MJQ, Araip.XH9B3, Araip.XX37D, Araip.Y561F, Araip.Y6SCC, Araip.Y6XIR, Araip.Y7AFG, Araip.Z3JAA, Araip.Z67KX, Araip.ZD8Z8, Araip.ZE4M6, Araip.ZH60G, Araip.ZQU3K
